One subsystem of EMBL GEMs Ehrlichia minasensis UFMG EV, a genome-scale metabolic model of Ehrlichia minasensis UFMG EV: 3 reactions and 1 gene.
The model file names no subsystems; reactions are grouped by the subsystem or pathway that their identifiers have in BiGG, VMH, KEGG or MetaCyc, so a group may be only a fragment of its pathway.

reaction | equation | compartment | EC | gene rule | PMID
L-2,3,4,5-tetrahydrodipicolinate N2-acetyltransferase | Acetyl-CoA + H2O + 2,3,4,5-Tetrahydrodipicolinate → CoA + N-Acetyl-L-2-amino-6-oxopimelate | cytosol | 2.3.1.89 | - | -
E N-acetyl-L,L-diaminopimelate aminotransferase | L-Glutamate + N-Acetyl-L-2-amino-6-oxopimelate ⇌ 2-Oxoglutarate + N6-Acetyl-LL-2,6-diaminoheptanedioate | cytosol | 2.6.1.- | WP_045170781.1 | -
N-acetyl-L,L-diaminopimelate deacetylase | H2O + N6-Acetyl-LL-2,6-diaminoheptanedioate ⇌ LL-2,6-Diaminoheptanedioate + Acetate | cytosol | 3.5.1.47 | - | -

Subsystem: Lysine biosynthesis